LPS lipid A biosynthesis in Subtercola boreus

Class: Bacterial outer membrane biogenesis. Proteins placed by automatic annotation (unreviewed entries).

Member: UDP-N-acetylglucosamine diphosphorylase (EC 2.7.7.23); glucosamine-1-phosphate N-acetyltransferase (EC 2.3.1.157). Genes: glmU (B7R54_11940, A0A3E0VK15)
  N-acetyl-alpha-D-glucosamine 1-phosphate + UTP + H(+) = UDP-N-acetyl-alpha-D-glucosamine + diphosphate [RHEA:13509]
  alpha-D-glucosamine 1-phosphate + acetyl-CoA = N-acetyl-alpha-D-glucosamine 1-phosphate + CoA + H(+) [RHEA:13725]
